Organism: Bombilactobacillus mellifer. Proteins placed by automatic annotation (unreviewed entries).

Sub-pathway: (S)-dihydroorotate from bicarbonate
Step 1 of 3: carbamoyl-phosphate synthase (glutamine-hydrolyzing) (EC 6.3.5.5); glutaminase (EC 3.5.1.2). Genes: carA (JG30_00250, A0A0F4M0H1)
  hydrogencarbonate + L-glutamine + 2 ATP + H2O = carbamoyl phosphate + L-glutamate + 2 ADP + phosphate + 2 H(+) [RHEA:18633]
  L-glutamine + H2O = L-glutamate + NH4(+) [RHEA:15889]
Step 1 of 3: carbamoyl-phosphate synthase (glutamine-hydrolyzing) (EC 6.3.5.5); carbamoyl-phosphate synthase (ammonia) (EC 6.3.4.16). Genes: carB (JG30_00260, A0A0F4LX49)
  hydrogencarbonate + L-glutamine + 2 ATP + H2O = carbamoyl phosphate + L-glutamate + 2 ADP + phosphate + 2 H(+) [RHEA:18633]
  hydrogencarbonate + NH4(+) + 2 ATP = carbamoyl phosphate + 2 ADP + phosphate + 2 H(+) [RHEA:18029]
Step 2 of 3: aspartate carbamoyltransferase (EC 2.1.3.2). Genes: pyrB (JG30_00230, A0A0F4LYE9)
  carbamoyl phosphate + L-aspartate = N-carbamoyl-L-aspartate + phosphate + H(+) [RHEA:20013]
Step 3 of 3: dihydroorotase (EC 3.5.2.3). Genes: pyrC (JG30_00240, A0A0F4LXK3)
  (S)-dihydroorotate + H2O = N-carbamoyl-L-aspartate + H(+) [RHEA:24296]

Sub-pathway: UMP from orotate
Step 1 of 2: orotate phosphoribosyltransferase (EC 2.4.2.10). Genes: pyrE (JG30_00840, A0A0F4M024)
  orotidine 5'-phosphate + diphosphate = orotate + 5-phospho-alpha-D-ribose 1-diphosphate [RHEA:10380]
Step 2 of 2: orotidine-5'-phosphate decarboxylase (EC 4.1.1.23). Genes: pyrF (JG30_00830, A0A0F4LX52)
  orotidine 5'-phosphate + H(+) = UMP + CO2 [RHEA:11596]

Not placed at a step:
Member: dihydroorotate oxidase (fumarate) (EC 1.3.98.1). Genes: pyrD (JG30_00270, A0A0F4LYB8)
  (S)-dihydroorotate + fumarate = orotate + succinate [RHEA:30059]
  (S)-dihydroorotate + A = orotate + AH2 [RHEA:18073]

Pathway: UMP biosynthesis via de novo pathway (pyrimidine metabolism) in Bombilactobacillus mellifer.
